A KEGG organism pathway
Organism: Tetrahymena thermophila (Eukaryotes > Protists > Alveolates > Ciliates)
The steps and any description are KEGG's general ones. This genome's genes are matched to them by orthology.

Genes
  TTHERM_00137850: ABC transporter C family protein [K05665; EC 7.6.2.3]
  TTHERM_00942770: ABC transporter C family protein [K05665; EC 7.6.2.3]
  TTHERM_00951730: ABC transporter C family protein [K05665; EC 7.6.2.3]
  TTHERM_00558220: ABC transporter C family protein [K05666]
  TTHERM_00616180: ABC transporter family protein [K05666]
  TTHERM_00964340: ABC transporter C family protein [K05666]
  TTHERM_00035440: ABC transporter family protein [K05681]
  TTHERM_00193410: serine hydroxymethyltransferase [K00600; EC 2.1.2.1]
  TTHERM_00463450: serine hydroxymethyltransferase [K00600; EC 2.1.2.1]
  TTHERM_00283160: ABC transporter C family protein [K05673]
  TTHERM_00372609: ABC transporter C family protein [K05673]
  TTHERM_00440640: ABC transporter C family protein [K05673]
  TTHERM_00440660: ABC transporter C family protein [K05673]
  TTHERM_00479080: ABC transporter family protein [K05673]
  TTHERM_00561570: ABC transporter family protein [K05673]
  TTHERM_00561590: ABC transporter C family protein [K05673]
  TTHERM_00574250: ABC transporter family protein [K05673]
  TTHERM_00584900: ABC transporter C family protein [K05673]
  TTHERM_00592990: ABC transporter family protein [K05673]
  TTHERM_00593010: ABC transporter family protein [K05673]
  TTHERM_00593020: ABC transporter family protein [K05673]
  TTHERM_00624760: ABC transporter family protein [K05673]
  TTHERM_00630560: ABC transporter C family protein [K05673]
  TTHERM_00661580: ABC transporter family protein [K05673]
  TTHERM_00661590: ABC transporter family protein [K05673]
  TTHERM_00683350: ABC transporter C family protein [K05673]
  TTHERM_00916430: ABC transporter family protein [K05673]
  TTHERM_00998800: ABC transporter C family protein [K05673]
  TTHERM_01009850: ABC transporter family protein [K05673]
  TTHERM_01194710: ABC transporter family protein [K05673]

This pathway is Folate transport and metabolism - Tetrahymena thermophila.
KEGG pathway tet04981
Class: Organismal Systems > Digestive system
